DNA damage response > base excision repair (BER) > flap structure-specific endonuclease (FEN1)
Oryza sativa ssp. japonica, MapMan bin assignment (PLAZA 5.0)

Identifier: 14.5.8
Parent bin: DNA damage response > base excision repair (BER)

Genes assigned to this bin (2):
- FEN1A (flap endonuclease 1-A-like)
- FEN1B (flap endonuclease 1-B-like)
